A KEGG organism pathway
Organism: Hartmannibacter diazotrophicus (Prokaryotes > Bacteria > Alphaproteobacteria > Hartmannibacter)
Derived from the reference map by orthology, which does not show that the pathway is active here.

Reaction sequence 1 (genes listed for only part of it):
1. Glycine => L-Serine. 5,10-Methylenetetrahydrofolate + Glycine + H2O <=> Tetrahydrofolate + L-Serine (R00945, EC 2.1.2.1). Catalysed by glycine hydroxymethyltransferase: glyA1_1 (HDIA_2595), glyA1_2 (HDIA_4467).
2. L-Serine => Hydroxypyruvate. L-Serine + Glyoxylate <=> Hydroxypyruvate + Glycine (R00588, EC 2.6.1.45). Catalysed by alanine-glyoxylate transaminase / serine-glyoxylate transaminase / serine-pyruvate transaminase: HDIA_3040.
3. Hydroxypyruvate => D-Glycerate. Reaction R01388. No gene is listed for this step.
4. D-Glycerate => 2-Phospho-D-glycerate. D-Glycerate + ATP <=> 2-Phospho-D-glycerate + ADP (R08572, EC 2.7.1.165). Catalysed by glycerate 2-kinase: ttuD (HDIA_0529).
5. 2-Phospho-D-glycerate <=> Phosphoenolpyruvate. 2-Phospho-D-glycerate <=> Phosphoenolpyruvate + H2O (R00658, EC 4.2.1.11). Catalysed by enolase 1/2/3: eno (HDIA_1532).
6. Phosphoenolpyruvate => Oxaloacetate. Orthophosphate + Oxaloacetate <=> H2O + Phosphoenolpyruvate + CO2 (R00345, EC 4.1.1.31). Catalysed by phosphoenolpyruvate carboxylase: ppc_1 (HDIA_0056), ppc_2 (HDIA_4146).
7. Oxaloacetate => (S)-Malate. (S)-Malate + NAD+ <=> Oxaloacetate + NADH + H+ (R00342, EC 1.1.1.37). Catalysed by malate dehydrogenase: mdh_2 (HDIA_4731).
8. (S)-Malate => L-Malyl-CoA. ATP + (S)-Malate + CoA <=> ADP + Orthophosphate + L-Malyl-CoA (R01256, EC 6.2.1.9). Catalysed by malate-CoA ligase subunit alpha: sucD_2 (HDIA_2219); malate-CoA ligase subunit beta: sucC_1 (HDIA_2218).
9. L-Malyl-CoA => Glyoxylate. L-Malyl-CoA <=> Acetyl-CoA + Glyoxylate (R00473, EC 4.1.3.24). Catalysed by malyl-CoA/(S)-citramalyl-CoA lyase: mcl1_1 (HDIA_2217), mcl1_2 (HDIA_2467).
10. Glyoxylate => Glycine. Reaction R00588 (HDIA_3040), as in step 2 of reaction sequence 1.

Reaction sequence 2 (genes listed for only part of it):
1. Formaldehyde => Glycerone. Reaction R01440. No gene is listed for this step.
2. Glycerone => Glycerone phosphate. Reaction R01011. No gene is listed for this step.
3. Glycerone phosphate <=> D-Fructose 1,6-bisphosphate. D-Fructose 1,6-bisphosphate <=> Glycerone phosphate + D-Glyceraldehyde 3-phosphate (R01068, EC 4.1.2.13). Catalysed by fructose-bisphosphate aldolase, class II: fda (HDIA_2211), fbaA (HDIA_3860).
4. D-Fructose 1,6-bisphosphate => D-Fructose 6-phosphate. D-Fructose 1,6-bisphosphate + H2O <=> D-Fructose 6-phosphate + Orthophosphate (R00762, EC 3.1.3.11). Catalysed by fructose-1,6-bisphosphatase I: fbp_1 (HDIA_0045), fbp_2 (HDIA_2208), fbp_3 (HDIA_3865); fructose-1,6-bisphosphatase II / sedoheptulose-1,7-bisphosphatase: glpX (HDIA_2771).

Further reactions:
- (2R)-3-Sulfolactate => 3-Sulfopyruvate. (2R)-3-Sulfolactate + NAD+ <=> 3-Sulfopyruvate + NADH + H+ (R07136, EC 1.1.1.37). Catalysed by malate dehydrogenase: mdh_2.
- Methanol => Formaldehyde. Methanol + 2 Ferricytochrome cL <=> Formaldehyde + 2 Ferrocytochrome cL + 2 H+ (R01146, EC 1.1.2.10). Catalysed by lanthanide-dependent methanol dehydrogenase: moxF (HDIA_2042), HDIA_2631.
- L-Serine => 5,10-Methylenetetrahydromethanopterin. L-Serine + 5,6,7,8-Tetrahydromethanopterin <=> 5,10-Methylenetetrahydromethanopterin + Glycine + H2O (R09099, EC 2.1.2.1). Catalysed by glycine hydroxymethyltransferase: glyA1_1, glyA1_2.
- Formate => CO2. Formate + NAD+ <=> H+ + CO2 + NADH (R00519, EC 1.17.1.9). Catalysed by formate dehydrogenase major subunit: HDIA_0959, fdnG (HDIA_1757), HDIA_1768; formate dehydrogenase iron-sulfur subunit: hndC (HDIA_0958), fdhB1 (HDIA_1756); formate dehydrogenase subunit delta: HDIA_0961; formate dehydrogenase subunit gamma: hndA (HDIA_0957), fdoI (HDIA_1755); formate dehydrogenase beta subunit: nuoF (HDIA_1767).
- Methylamine => N-Methyl-L-glutamate. Methylamine + L-Glutamate <=> Ammonia + N-Methyl-L-glutamate (R01586, EC 2.1.1.21). Catalysed by methylamine---glutamate N-methyltransferase subunit A: glmS (HDIA_3401); methylamine---glutamate N-methyltransferase subunit B: HDIA_3400.

The pathway described above: Methane metabolism - Hartmannibacter diazotrophicus
KEGG pathway hdi00680
Class: Metabolism > Energy metabolism

Modules complete in this genome:
- Serine biosynthesis, glycerate-3P => serine (M00020)
